Biotin biosynthesis in Fusobacterium hominis

Class: Cofactor biosynthesis. Proteins placed by automatic annotation (unreviewed entries).

Sub-pathway: 7,8-diaminononanoate from 8-amino-7-oxononanoate (SAM route)
Step 1 of 1: adenosylmethionine--8-amino-7-oxononanoate transaminase (EC 2.6.1.62). Genes: bioA (H9Q81_00905, A0A7G9GX99)
  (8S)-8-amino-7-oxononanoate + S-adenosyl-L-methionine = S-adenosyl-4-methylsulfanyl-2-oxobutanoate + (7R,8S)-7,8-diammoniononanoate [RHEA:16861]

Sub-pathway: biotin from 7,8-diaminononanoate
Step 1 of 2: dethiobiotin synthase (EC 6.3.3.3). Genes: bioD (H9Q81_00900, A0A7G9GX98)
  (7R,8S)-7,8-diammoniononanoate + CO2 + ATP = (4R,5S)-dethiobiotin + ADP + phosphate + 3 H(+) [RHEA:15805]
  (7R,8S)-8-amino-7-(carboxyamino)nonanoate + ATP = (4R,5S)-dethiobiotin + ADP + phosphate + H(+) [RHEA:63684]
Step 2 of 2: biotin synthase (EC 2.8.1.6). Genes: bioB (H9Q81_00895, A0A7G9GX97)
  (4R,5S)-dethiobiotin + (sulfur carrier)-SH + 2 reduced [2Fe-2S]-[ferredoxin] + 2 S-adenosyl-L-methionine = (sulfur carrier)-H + biotin + 2 5'-deoxyadenosine + 2 L-methionine + 2 oxidized [2Fe-2S]-[ferredoxin] [RHEA:22060]
